Polypeptide chain elongation in Ancylobacter tetraedralis

Class: Protein biosynthesis. Proteins placed by automatic annotation (unreviewed entries).

Other members. Genes: efp (FHS55_003569, A0A839ZDX1)
